One subsystem of sjapgem S.japonica carotenoid curated, a genome-scale metabolic model of Saccharina japonica: 5 reactions and 10 genes.

1. alcohol dehydrogenase (NAD)
   ethanol + NAD+ ⇌ acetaldehyde + NADH + H+  (cytosol)
   Genes: (SJ21601) or (SJ14768) or (SJ07759)

2. chitin deacetylase
   chitin + H2O → chitosan + acetate  (cytosol)
   Genes: SJ10915

3. acetate-CoA ligase
   CoA + acetate + ATP → diphosphate + acetyl-CoA + AMP  (cytosol)
   Genes: (SJ16901) or (SJ08601)

4. malate synthase
   acetyl-CoA + H2O + glyoxylate → (S)-malate + CoA + H+  (cytosol)
   Genes: SJ14150

5. malate dehydrogenase (decarboxylating) (NAD+)
   (S)-malate + NAD+ → pyruvate + CO2 + NADH  (cytosol)
   Genes: (SJ11643) or (SJ14191) or (SJ13180)

Genes: SJ11643, SJ14191, SJ13180, SJ16901, SJ08601, SJ21601, SJ14768, SJ07759, SJ10915, SJ14150

Subsystem: chitin degradation to ethanol